A KEGG organism pathway
Organism: Leptospira kobayashii (Prokaryotes > Bacteria > Spirochaetota > Leptospira)
Projected from a reference pathway through KEGG orthologs, so not all of it need apply to this organism.

## Reaction sequence 1
1. Chorismate => Anthranilate. Chorismate + Ammonia <=> Anthranilate + Pyruvate + H2O (R00985, EC 4.1.3.27). Catalysed by anthranilate synthase component I: LPTSP3_g00280; anthranilate synthase component II: pabA_1 (LPTSP3_g00290), pabA_2 (LPTSP3_g00500). Alternatively: Chorismate + L-Glutamine <=> Anthranilate + Pyruvate + L-Glutamate (R00986, EC 4.1.3.27). Catalysed by anthranilate synthase component I: LPTSP3_g00280; anthranilate synthase component II: pabA_1, pabA_2.
2. Anthranilate <=> N-(5-Phospho-D-ribosyl)anthranilate. N-(5-Phospho-D-ribosyl)anthranilate + Diphosphate <=> Anthranilate + 5-Phospho-alpha-D-ribose 1-diphosphate (R01073, EC 2.4.2.18). Catalysed by anthranilate phosphoribosyltransferase: trpD (LPTSP3_g13460).
3. N-(5-Phospho-D-ribosyl)anthranilate <=> 1-(2-Carboxyphenylamino)-1-deoxy-D-ribulose 5-phosphate (R03509, EC 5.3.1.24). Catalysed by phosphoribosylanthranilate isomerase: trpF (LPTSP3_g27210).
4. 1-(2-Carboxyphenylamino)-1-deoxy-D-ribulose 5-phosphate <=> Indoleglycerol phosphate. 1-(2-Carboxyphenylamino)-1-deoxy-D-ribulose 5-phosphate <=> Indoleglycerol phosphate + CO2 + H2O (R03508, EC 4.1.1.48). Catalysed by indole-3-glycerol phosphate synthase: trpC (LPTSP3_g11560).
5. Indoleglycerol phosphate <=> L-Tryptophan. L-Serine + Indoleglycerol phosphate <=> L-Tryptophan + D-Glyceraldehyde 3-phosphate + H2O (R02722, EC 4.2.1.20). Catalysed by tryptophan synthase alpha chain: trpA (LPTSP3_g07940); tryptophan synthase beta chain: trpB (LPTSP3_g07930).

## Reaction sequence 2 (genes listed for only part of it)
1. Phosphoenolpyruvate + D-Erythrose 4-phosphate => 2-Dehydro-3-deoxy-D-arabino-heptonate 7-phosphate. Phosphoenolpyruvate + D-Erythrose 4-phosphate + H2O <=> 2-Dehydro-3-deoxy-D-arabino-heptonate 7-phosphate + Orthophosphate (R01826, EC 2.5.1.54). Catalysed by 3-deoxy-7-phosphoheptulonate synthase: LPTSP3_g02200.
2. 2-Dehydro-3-deoxy-D-arabino-heptonate 7-phosphate => 3-Dehydroquinate. 2-Dehydro-3-deoxy-D-arabino-heptonate 7-phosphate <=> 3-Dehydroquinate + Orthophosphate (R03083, EC 4.2.3.4). Catalysed by 3-dehydroquinate synthase: aroB (LPTSP3_g08270).
3. 3-Dehydroquinate <=> 3-Dehydroshikimate. 3-Dehydroquinate <=> 3-Dehydroshikimate + H2O (R03084, EC 4.2.1.10). Catalysed by 3-dehydroquinate dehydratase I: aroD (LPTSP3_g35400).
4. 3-Dehydroshikimate <=> Shikimate. Reaction R02413. No gene is listed for this step.
5. Shikimate => Shikimate 3-phosphate. ATP + Shikimate <=> ADP + Shikimate 3-phosphate (R02412, EC 2.7.1.71). Catalysed by shikimate kinase: aroK (LPTSP3_g37260).
6. Shikimate 3-phosphate <=> 5-O-(1-Carboxyvinyl)-3-phosphoshikimate. Phosphoenolpyruvate + Shikimate 3-phosphate <=> Orthophosphate + 5-O-(1-Carboxyvinyl)-3-phosphoshikimate (R03460, EC 2.5.1.19). Catalysed by 3-phosphoshikimate 1-carboxyvinyltransferase: aroA (LPTSP3_g08100).
7. 5-O-(1-Carboxyvinyl)-3-phosphoshikimate => Chorismate. 5-O-(1-Carboxyvinyl)-3-phosphoshikimate <=> Chorismate + Orthophosphate (R01714, EC 4.2.3.5). Catalysed by chorismate synthase: aroC (LPTSP3_g35360).

## Reaction sequence 3
1. Chorismate <=> Prephenate (R01715, EC 5.4.99.5). Catalysed by chorismate mutase / prephenate dehydratase: pheA (LPTSP3_g24720).
2. Prephenate <=> 3-(4-Hydroxyphenyl)pyruvate. Prephenate + NAD+ <=> 3-(4-Hydroxyphenyl)pyruvate + CO2 + NADH + H+ (R01728, EC 1.3.1.12). Catalysed by prephenate dehydrogenase: tyrA (LPTSP3_g24710).
3. 3-(4-Hydroxyphenyl)pyruvate <=> L-Tyrosine. L-Tyrosine + 2-Oxoglutarate <=> 3-(4-Hydroxyphenyl)pyruvate + L-Glutamate (R00734, EC 2.6.1.1, 2.6.1.9). Catalysed by aspartate aminotransferase: LPTSP3_g08710; histidinol-phosphate aminotransferase: hisC (LPTSP3_g16640).

## Further reactions
* Prephenate => Phenylpyruvate. Prephenate <=> Phenylpyruvate + H2O + CO2 (R01373, EC 4.2.1.51). Catalysed by chorismate mutase / prephenate dehydratase: pheA.
* Phenylpyruvate <=> L-Phenylalanine. L-Phenylalanine + 2-Oxoglutarate <=> Phenylpyruvate + L-Glutamate (R00694, EC 2.6.1.1, 2.6.1.9). Catalysed by aspartate aminotransferase: LPTSP3_g08710; histidinol-phosphate aminotransferase: hisC.
* L-Arogenate => L-Phenylalanine. L-Arogenate <=> L-Phenylalanine + H2O + CO2 (R00691, EC 4.2.1.51). Catalysed by chorismate mutase / prephenate dehydratase: pheA.
* Indoleglycerol phosphate <=> Indole. Indoleglycerol phosphate <=> Indole + D-Glyceraldehyde 3-phosphate (R02340, EC 4.2.1.20). Catalysed by tryptophan synthase alpha chain: trpA; tryptophan synthase beta chain: trpB.
* Indole => L-Tryptophan. L-Serine + Indole <=> L-Tryptophan + H2O (R00674, EC 4.2.1.20). Catalysed by tryptophan synthase alpha chain: trpA; tryptophan synthase beta chain: trpB.

The pathway described above: Phenylalanine, tyrosine and tryptophan biosynthesis - Leptospira kobayashii
KEGG pathway lkb00400
Class: Metabolism > Amino acid metabolism

## Modules complete in this genome
* Tryptophan biosynthesis, chorismate => tryptophan (M00023)
